Organism: Vescimonas fastidiosa MM35, genome GCF_018326305.1 (Clostridia); 1 of 12 orthologous groups of one pathway present.

- RibF1, FAD synthase (COG0196; EC 2.7.7.2): KI236_RS09240 (WP_212821361.1, 301 aa)
  FMN + ATP + H(+) = FAD + diphosphate
Not found in this genome: ribA (COG0807), gch3 (COG2429), ArfB (COG1402), RibD1 (COG0117), RibD2 (COG1985), RibB (COG0108), RibE (COG0054), RibC (COG0307), RibCA (COG1731), RifK (COG1339), RibL (COG0615)

Pathway or system: Riboflavin/FAD biosynthesis.
